EMBL GEMs Leptospira kirschneri serovar Cynopteri str 3522 CT: Fatty acid activation
Organism: Leptospira kirschneri serovar Cynopteri str 3522 CT
4 reactions and 2 genes.
The model file names no subsystems; reactions are grouped by the subsystem or pathway that their identifiers have in BiGG, VMH, KEGG or MetaCyc, so a group may be only a fragment of its pathway.

1. Fatty acid  CoA ligase  hexadecanoate (FACOAL160), EC 6.2.1.3
   ATP + CoA + Hexadecanoate (n-C16:0) -> AMP + Palmitoyl-CoA (n-C16:0CoA) + Diphosphate  (cytosol)
   Genes: WP_004756476.1 or WP_004762165.1

2. Fatty acid  CoA ligase  hexadecenoate (FACOAL161)
   ATP + CoA + Hexadecenoate (n-C16:1) -> AMP + Hexadecenoyl-CoA (n-C16:1CoA) + Diphosphate  (cytosol)
   Genes: WP_004762165.1

3. Fatty acid  CoA ligase  octadecanoate (FACOAL180), EC 6.2.1.3
   ATP + CoA + Octadecanoate (n-C18:0) -> AMP + Diphosphate + Stearoyl-CoA (n-C18:0CoA)  (cytosol)
   Genes: WP_004762165.1

4. Fatty acid  CoA ligase  octadecenoate (FACOAL181)
   ATP + CoA + Octadecenoate (n-C18:1) -> AMP + Octadecenoyl-CoA (n-C18:1CoA) + Diphosphate  (cytosol)
   Genes: WP_004762165.1

Genes: WP_004756476.1, WP_004762165.1